Carbohydrate metabolism > trehalose metabolism
Anthoceros agrestis, MapMan bin assignment (PLAZA 5.0)

Identifier: 3.3
Parent bin: Carbohydrate metabolism
Child terms with annotated genes: Carbohydrate metabolism > trehalose metabolism > trehalose-6-phosphate synthase (1); Carbohydrate metabolism > trehalose metabolism > trehalose-6-phosphate phosphatase (1); Carbohydrate metabolism > trehalose metabolism > trehalase (1)

Carbohydrate metabolism > trehalose metabolism > trehalose-6-phosphate synthase (1):
AagrBONN_evm.TU.Sc2ySwM_117.2167

Carbohydrate metabolism > trehalose metabolism > trehalose-6-phosphate phosphatase (1):
- AagrBONN_evm.TU.Sc2ySwM_117.1962

Carbohydrate metabolism > trehalose metabolism > trehalase (1):
- AagrBONN_evm.TU.Sc2ySwM_117.3367
